# Pinene, camphor and geraniol degradation - Peribacillus simplex
KEGG pathway bsj00907
Organism: Peribacillus simplex (Prokaryotes > Bacteria > Bacilli > Peribacillus)
Derived from the reference map by orthology, which does not show that the pathway is active here.
Class: Metabolism > Metabolism of terpenoids and polyketides

## Reactions
  3-Hydroxy-3-(4-methylpent-3-en-1-yl)glutaryl-CoA => 7-Methyl-3-oxo-6-octenoyl-CoA. 3-Hydroxy-3-(4-methylpent-3-en-1-yl)glutaryl-CoA <=> 7-Methyl-3-oxo-6-octenoyl-CoA + Acetate (R08090, EC 4.1.3.4). Catalysed by hydroxymethylglutaryl-CoA lyase: UP17_11110.
  7-Methyl-3-oxo-6-octenoyl-CoA => 5-Methylhex-4-enoyl-CoA. 7-Methyl-3-oxo-6-octenoyl-CoA + CoA <=> 5-Methylhex-4-enoyl-CoA + Acetyl-CoA (R08091, EC 2.3.1.16). Catalysed by acetyl-CoA acyltransferase: UP17_03745, UP17_23195.
  (2E)-5-Methylhexa-2,4-dienoyl-CoA => 3-Hydroxy-5-methylhex-4-enoyl-CoA. (2E)-5-Methylhexa-2,4-dienoyl-CoA + H2O <=> 3-Hydroxy-5-methylhex-4-enoyl-CoA (R08093, EC 4.2.1.17). Catalysed by enoyl-CoA hydratase: UP17_04930.
  5-Methyl-3-oxo-4-hexenoyl-CoA => 3-Methylcrotonyl-CoA. 5-Methyl-3-oxo-4-hexenoyl-CoA + CoA <=> 3-Methylcrotonyl-CoA + Acetyl-CoA (R08095, EC 2.3.1.16). Catalysed by acetyl-CoA acyltransferase: UP17_03745, UP17_23195.
  cis-2-Methyl-5-isopropylhexa-2,5-dienoyl-CoA => 3-Hydroxy-2,6-dimethyl-5-methylene-heptanoyl-CoA. cis-2-Methyl-5-isopropylhexa-2,5-dienoyl-CoA + H2O <=> 3-Hydroxy-2,6-dimethyl-5-methylene-heptanoyl-CoA (R06411, EC 4.2.1.17). Catalysed by enoyl-CoA hydratase: UP17_04930.
  trans-2-Methyl-5-isopropylhexa-2,5-dienoyl-CoA => 3-Hydroxy-2,6-dimethyl-5-methylene-heptanoyl-CoA. trans-2-Methyl-5-isopropylhexa-2,5-dienoyl-CoA + H2O <=> 3-Hydroxy-2,6-dimethyl-5-methylene-heptanoyl-CoA (R06412, EC 4.2.1.17). Catalysed by enoyl-CoA hydratase: UP17_04930.
